EMBL GEMs Turneriella parva DSM 21527: genome-scale metabolic model of Turneriella parva DSM 21527
Built automatically with CarveMe from the RefSeq genome (Machado et al. 2018, PMID 30192979).

The model has 1406 reactions, 1047 metabolites and 619 genes. Metabolites by compartment: cytosol 757, periplasm 159, extracellular space 131.
The model file names no subsystems; reactions are grouped by the subsystem or pathway that their identifiers have in BiGG, VMH, KEGG or MetaCyc, so a group may be only a fragment of its pathway.

Subsystems (reactions, genes):
- Exchange and demand reactions: 134, 0
- Glycerophospholipid metabolism: 123, 22
- Cofactor and Prosthetic Group Biosynthesis: 114, 94
- Nucleotide Salvage Pathway: 93, 60
- Transport, Inner Membrane: 78, 16
- Alternate Carbon Metabolism: 61, 48
- Cell Envelope Biosynthesis: 56, 32
- Transport, Outer Membrane Porin: 52, 3
- Transport: 49, 25
- Membrane Lipid Metabolism: 43, 16
- Lipopolysaccharide Biosynthesis / Recycling: 43, 23
- Arginine and proline metabolism: 34, 29
- Transport, extracellular: 31, 18
- Murein Recycling: 29, 14
- Purine and Pyrimidine Biosynthesis: 23, 23
- Inorganic Ion Transport and Metabolism: 23, 15
- Glycolysis / Gluconeogenesis: 20, 19
- Tyrosine, Tryptophan, and Phenylalanine Metabolism: 19, 22
- Lysine metabolism: 16, 5
- Valine, leucine, and isoleucine metabolism: 16, 11
- Reactions with no subsystem: 16, 14
- Methionine Metabolism: 15, 12
- Oxidative Phosphorylation: 15, 16
- Citric Acid Cycle: 13, 15
- Cysteine Metabolism: 13, 18
- Threonine and Lysine Metabolism: 13, 10
- Transport, Outer Membrane: 10, 2
- Histidine metabolism: 10, 11
- Pentose phosphate pathway: 10, 7
- Amino acids and related molecules: 9, 8
- Folate Metabolism: 9, 8
- Murein Biosynthesis: 9, 5
- Carbohydrates and related molecules: 8, 5
- Nitrogen metabolism: 8, 3
- Energy Metabolism: 8, 7
- 4 hydroxyphenylacetate catabolism: 7, 1
- Glycine and Serine Metabolism: 7, 8
- Anaplerotic Reactions: 7, 7
- Aromatic Compound degradation: 6, 2
- Pyruvate metabolism: 6, 7
- Vitamins and Cofactor Biosynthesis: 6, 5
- Lipids: 5, 2
- Butanoate metabolism: 5, 4
- TCA cycle: 5, 5
- Alanine and Aspartate Metabolism: 5, 6
- Methylglyoxal Metabolism: 4, 5
- Membrane bioenergetics: 4, 1
- Valine, leucine and isoleucine degradation: 4, 3
- Central Metabolism: 4, 8
- Nucleotides and nucleic acids: 4, 4
- Galactose metabolism: 3, 1
- Fatty Acid Degradation: 3, 4
- Lysine biosynthesis: 3, 2
- Nucleotide Metabolism: 3, 4
- Pyrimidine metabolism: 3, 3
- Fatty Acid Metabolism: 3, 2
- Folate biosynthesis: 3, 2
- Fatty acid activation: 3, 3
- Fructose and mannose metabolism: 3, 1
- Phosphate and sulfur: 3, 0
- Mannan Metabolism: 3, 1
- Glutamate metabolism: 3, 5
- Glyoxylate and dicarboxylate metabolism: 3, 3
- Glycine, serine, alanine, and threonine metabolism: 3, 2
- NAD Metabolism: 3, 1
- PHAs Metabolism: 2, 1
- Propanoate metabolism: 2, 3
- Nucleotides: 2, 3
- Thiamine metabolism: 2, 1
- Coenzymes and prosthetic groups: 2, 2
- Glycerolipid metabolism: 2, 3
- Sulfur metabolism: 2, 1
- Glycine, serine and threonine metabolism: 2, 2
- Alternate Carbon and Nitrogen source, Amines and Polyamines Metabolism: 2, 2
- Pyrimidine catabolism: 2, 1
- Riboflavin metabolism: 2, 2
- Biomass and maintenance functions: 2, 3
- Gluconeogenesis: 2, 1
- Respiration: 2, 2
- Aromatic Compounds Degradation, B Ketoadipate pathway: 1, 0
- Benzoate degradation: 1, 1
- Carbohydrate Metabolism: 1, 0
- Pyruvate Met: 1, 1
- IMP Biosynthesis: 1, 2
- Redox Metabolism: 1, 3
- Phenylalanine, tyrosine and tryptophan biosynthesis: 1, 2
- Other Amino Acid Metabolism: 1, 2
- Other function: 1, 1
- UTP/CTP de novo Synthesis: 1, 1
- Respiratory chain: 1, 2
- One carbon pool by folate: 1, 0
- Glyoxylate Metabolism: 1, 0
- Glutathione metabolism: 1, 1
- Terpenoid backbone biosynthesis: 1, 1
- Starch and sucrose metabolism: 1, 1
- Inositol phosphate metabolism: 1, 0
- Other: 1, 0
- Amino Acid Metabolism: 1, 1
- Starch metabolism: 1, 1
- Vitamin B6 metabolism: 1, 1
- Pyridoxine Metabolism: 1, 1
- Secondary transporters: 1, 1
- Oxidoreduction of electron transfer metabolites: 1, 1
- SUCC transport: 1, 1
- SUC transport: 1, 0
- Sulfur Cysteine and methionine metabolism: 1, 1
- Lipopolysaccharide biosynthesis: 1, 1
- Cofactor and Prosthetic Group Metabolism: 1, 6
- Tryptophan metabolism: 1, 3
- Aminosugar metabolism: 1, 1

Biomass reaction Biomass reaction: 0.000215957 10-Formyltetrahydrofolate + 0.497466 L-Alanine + 0.000215957 S-Adenosyl-L-methionine + 0.286451 L-Arginine + 0.233442 L-Asparagine + 0.233442 L-Aspartate + 52.4155 ATP + 0.00504062 Calcium + 0.00504062 Chloride + 0.000557809 Coenzyme A + 9.68419e-05 Co2+ + 0.129292 CTP + 0.000686609 Cu2+ + 0.0886878 L-Cysteine + 0.0253397 DATP + 0.0261638 DCTP + 0.0261638 DGTP + 0.0253397 DTTP + 0.000215957 Flavin adenine dinucleotide oxidized + 0.00650293 Fe2+ + 0.00756142 Fe3+ + 0.254849 L-Glutamine + 0.254849 L-Glutamate + 0.59329 Glycine + 0.208303 GTP + 47.0666 H2O + 0.0917461 L-Histidine + 0.281354 L-Isoleucine + 0.189029 Potassium + 0.436303 L-Leucine + 0.332324 L-Lysine + 0.148832 L-Methionine + 0.00840103 Magnesium + 0.000215957 5,10-Methylenetetrahydrofolate + 0.000669178 Mn2+ + 9.68419e-05 Menaquinol 8 + 0.00177318 Nicotinamide adenine dinucleotide + 0.000432883 Nicotinamide adenine dinucleotide phosphate + 0.179414 L-Phenylalanine + 0.214074 L-Proline + 0.000215957 Pyridoxal 5'-phosphate + 0.000215957 Riboflavin + 0.208977 L-Serine + 0.004201 Sulfate + 0.000215957 5,6,7,8-Tetrahydrofolate + 0.000215957 Thiamine diphosphate + 0.245675 L-Threonine + 0.0550478 L-Tryptophan + 0.133541 L-Tyrosine + 0.0968419 Undecaprenyl-diphospho-N-acetylmuramoyl-(N-acetylglucosamine)-L-ala-D-glu-meso-2,6-diaminopimeloyl-D-ala-D-ala + 0.139553 UTP + 0.409798 L-Valine + 0.000330231 Zinc => 52.2462 ADP + 52.2462 H+ + 52.242 Phosphate + 0.749462 Diphosphate